Target: BDNF
Organism: Homo sapiens
Evidence: text mining, prediction, high-throughput screens or automatic expansion of pathway diagrams; not curated as such by hand
Identifier: P23560
Protein name: Neurotrophic factor BDNF precursor form

Text-mined or predicted regulation:
TFCP2 (Alpha-globin transcription factor CP2) induces transcription of BDNF [ExTRI; PMID 18075316, 19217433, 20410295, 21765426, 22677942, 22848609, 24105466]
USF1 (Upstream stimulatory factor 1) induces transcription of BDNF [ExTRI, GEREDB; PMID 12114522, 12684442, 16006741, 18310887]
NFATC4 (Nuclear factor of activated T-cells, cytoplasmic 4) induces transcription of BDNF [ExTRI, GEREDB; PMID 12954875, 17488277, 19955386]
NR4A2 (Nuclear receptor subfamily 4 group A member 2) induces transcription of BDNF [ExTRI, GEREDB; PMID 17506860, 22294685, 23973300]
CXXC1 (CXXC-type zinc finger protein 1) induces transcription of BDNF [ExTRI; PMID 20410295, 21765426]
EGR3 (Early growth response protein 3) induces transcription of BDNF [ExTRI; PMID 16901909, 22035109]
ESR1 (Estrogen receptor) induces transcription of BDNF [ExTRI; PMID 16262660, 7479947]
NR3C2 (Mineralocorticoid receptor) induces transcription of BDNF [ExTRI, GEREDB; PMID 12853419, 16420279]
PITX3 (Pituitary homeobox 3) induces transcription of BDNF [ExTRI, GEREDB; PMID 17350004, 18646205]
AHR (Aryl hydrocarbon receptor) represses transcription of BDNF [ExTRI, GEREDB; PMID 19712055]
ATOH1 (Transcription factor ATOH1) induces transcription of BDNF [GEREDB; PMID 15844198]
BHLHE40 (Class E basic helix-loop-helix protein 40) induces transcription of BDNF [ExTRI; PMID 18234890]
CEBPB (CCAAT/enhancer-binding protein beta) induces transcription of BDNF [ExTRI; PMID 22087873]
CREB3L2 (Cyclic AMP-responsive element-binding protein 3-like protein 2) induces transcription of BDNF [ExTRI; PMID 23842743]
FOSB+JUN complex induces transcription of BDNF [ExTRI; PMID 11677255]
FOSB+JUNB complex induces transcription of BDNF [ExTRI; PMID 11677255]
FOSB+JUND complex induces transcription of BDNF [ExTRI; PMID 11677255]
FOSL1+JUN complex induces transcription of BDNF [ExTRI; PMID 11677255]
FOSL1+JUNB complex induces transcription of BDNF [ExTRI; PMID 11677255]
FOSL1+JUND complex induces transcription of BDNF [ExTRI; PMID 11677255]
FOSL2+JUN complex induces transcription of BDNF [ExTRI; PMID 11677255]
FOSL2+JUNB complex induces transcription of BDNF [ExTRI; PMID 11677255]
FOSL2+JUND complex induces transcription of BDNF [ExTRI; PMID 11677255]
FOS+JUN complex induces transcription of BDNF [ExTRI; PMID 11677255]
FOS+JUNB complex induces transcription of BDNF [ExTRI; PMID 11677255]
FOS+JUND complex induces transcription of BDNF [ExTRI; PMID 11677255]
GRHL3 (Grainyhead-like protein 3 homolog) induces transcription of BDNF [ExTRI; PMID 20126541]
JUN complex induces transcription of BDNF [ExTRI; PMID 11677255]
JUN (Transcription factor Jun) induces transcription of BDNF [ExTRI; PMID 16337876]
JUNB complex induces transcription of BDNF [ExTRI; PMID 11677255]
JUNB+JUND complex induces transcription of BDNF [ExTRI; PMID 11677255]
JUND complex induces transcription of BDNF [ExTRI; PMID 11677255]
JUN+JUNB complex induces transcription of BDNF [ExTRI; PMID 11677255]
JUN+JUND complex induces transcription of BDNF [ExTRI; PMID 11677255]
LHX8 (LIM/homeobox protein Lhx8) induces transcription of BDNF [ExTRI; PMID 22081998]
MEF2A (Myocyte-specific enhancer factor 2A) induces transcription of BDNF [ExTRI; PMID 22973001]
NR1I3 (Nuclear receptor subfamily 1 group I member 3) induces transcription of BDNF [GEREDB; PMID 18198284]
SP1 (Transcription factor Sp1) induces transcription of BDNF [ExTRI; PMID 17599098]
SSRP1 (FACT complex subunit SSRP1) induces transcription of BDNF [ExTRI; PMID 16901909]
TCF12 (Transcription factor 12) induces transcription of BDNF [ExTRI; PMID 9032251]
ZNF384 (Zinc finger protein 384) induces transcription of BDNF [ExTRI; PMID 23485013]
Transcription factors without a cited paper, each regulates transcription of BDNF: CREB5 [ARACNe-GTEx, KEGG, DoRothEA confidence D]; CTCF [PAZAR, ReMap, DoRothEA confidence B]; E2F7, FOXP2, MYCN [ReMap, DoRothEA confidence D]; EGR1, FOXA1, GATA2, STAT1, TFAP2C [PAZAR, DoRothEA confidence D]; RAD21 [ENCODE-proximal]